Leukotriene B4 biosynthesis in Anser brachyrhynchus

Class: Lipid metabolism. Proteins placed by automatic annotation (unreviewed entries).

Member: leukotriene-A4 hydrolase (EC 3.3.2.6). Genes: LTA4H (A0A8B9C3Q1)
  leukotriene A4 + H2O = leukotriene B4 [RHEA:22324]
